Organism: Microbulbifer yueqingensis. Proteins placed by automatic annotation (unreviewed entries).

Sub-pathway: UDP-N-acetyl-alpha-D-glucosamine from N-acetyl-alpha-D-glucosamine 1-phosphate
Step 1 of 1: UDP-N-acetylglucosamine diphosphorylase (EC 2.7.7.23); glucosamine-1-phosphate N-acetyltransferase (EC 2.3.1.157). Genes: glmU (SAMN05216212_2337, A0A1G9BRB9)
  N-acetyl-alpha-D-glucosamine 1-phosphate + UTP + H(+) = UDP-N-acetyl-alpha-D-glucosamine + diphosphate [RHEA:13509]
  alpha-D-glucosamine 1-phosphate + acetyl-CoA = N-acetyl-alpha-D-glucosamine 1-phosphate + CoA + H(+) [RHEA:13725]

Pathway: UDP-N-acetyl-alpha-D-glucosamine biosynthesis (nucleotide-sugar biosynthesis) in Microbulbifer yueqingensis.
